Clusters of the STRING functional association network
Organism: Streptomyces xanthophaeus
Each line gives the genes, then the name.

GCA_000725805_00389, GCA_000725805_00390, GCA_000725805_00391, GCA_000725805_00392, GCA_000725805_00393 -> Mixed, incl. Domain of unknown function (DUF3492), and Spherulation-specific family 4
GCA_000725805_00017, GCA_000725805_00459, GCA_000725805_00460, GCA_000725805_00461, GCA_000725805_00729, GCA_000725805_01008, GCA_000725805_01062, GCA_000725805_01225, GCA_000725805_01491, GCA_000725805_01522, GCA_000725805_01523, GCA_000725805_01524, GCA_000725805_01646, GCA_000725805_02248, GCA_000725805_02290, GCA_000725805_02343, GCA_000725805_02450, GCA_000725805_02606, GCA_000725805_02894, GCA_000725805_03091, GCA_000725805_03092, GCA_000725805_03093, GCA_000725805_03099, GCA_000725805_03442, GCA_000725805_03593, GCA_000725805_03968, GCA_000725805_04038, GCA_000725805_04064, GCA_000725805_04083, GCA_000725805_04338, GCA_000725805_04453, GCA_000725805_04454, GCA_000725805_04483, GCA_000725805_04484, GCA_000725805_04485, GCA_000725805_04695, GCA_000725805_04804, GCA_000725805_04902, GCA_000725805_04931, GCA_000725805_04932, GCA_000725805_04979, GCA_000725805_05492, GCA_000725805_05605, GCA_000725805_05606, GCA_000725805_05607, GCA_000725805_05646, GCA_000725805_05823, GCA_000725805_06277, GCA_000725805_06586, GCA_000725805_06877, GCA_000725805_07294, GCA_000725805_07476, GCA_000725805_07477, GCA_000725805_07577, GCA_000725805_07578, GCA_000725805_07579, GCA_000725805_07580, GCA_000725805_07607, GCA_000725805_07608, GCA_000725805_07609 -> Mostly uncharacterized, incl. DNA replication, synthesis of RNA primer, and Response to iron(III) ion
GCA_000725805_00459, GCA_000725805_00460, GCA_000725805_00461, GCA_000725805_00729, GCA_000725805_01008, GCA_000725805_01062, GCA_000725805_01225, GCA_000725805_01491, GCA_000725805_01522, GCA_000725805_01523, GCA_000725805_01524, GCA_000725805_01646, GCA_000725805_02248, GCA_000725805_02290, GCA_000725805_02606, GCA_000725805_02894, GCA_000725805_03091, GCA_000725805_03092, GCA_000725805_03093, GCA_000725805_03442, GCA_000725805_03593, GCA_000725805_04038, GCA_000725805_04064, GCA_000725805_04338, GCA_000725805_04453, GCA_000725805_04454, GCA_000725805_04483, GCA_000725805_04695, GCA_000725805_04804, GCA_000725805_04902, GCA_000725805_04931, GCA_000725805_04932, GCA_000725805_04979, GCA_000725805_05492, GCA_000725805_05605, GCA_000725805_05606, GCA_000725805_05607, GCA_000725805_05646, GCA_000725805_05823, GCA_000725805_06277, GCA_000725805_06586, GCA_000725805_06877, GCA_000725805_07294, GCA_000725805_07577, GCA_000725805_07578, GCA_000725805_07579, GCA_000725805_07580 -> Mostly uncharacterized, incl. Putative esterase, and Nucleoid
GCA_000725805_00729, GCA_000725805_01008, GCA_000725805_01062, GCA_000725805_01225, GCA_000725805_01491, GCA_000725805_01646, GCA_000725805_02248, GCA_000725805_02290, GCA_000725805_02606, GCA_000725805_02894, GCA_000725805_03442, GCA_000725805_03593, GCA_000725805_04038, GCA_000725805_04064, GCA_000725805_04483, GCA_000725805_04695, GCA_000725805_04804, GCA_000725805_04902, GCA_000725805_04931, GCA_000725805_04932, GCA_000725805_04979, GCA_000725805_05492, GCA_000725805_05605, GCA_000725805_05606, GCA_000725805_05607, GCA_000725805_05823, GCA_000725805_06277, GCA_000725805_06586, GCA_000725805_06877, GCA_000725805_07294 -> Mostly uncharacterized, incl. Putative esterase, and DNA modification
GCA_000725805_00729, GCA_000725805_01008, GCA_000725805_01062, GCA_000725805_01491, GCA_000725805_01646, GCA_000725805_02248, GCA_000725805_02606, GCA_000725805_03593, GCA_000725805_04064, GCA_000725805_04483, GCA_000725805_04695, GCA_000725805_04902, GCA_000725805_05492, GCA_000725805_05605, GCA_000725805_05606, GCA_000725805_05607, GCA_000725805_06586 -> Mixed, incl. Putative esterase, and Iron-containing redox enzyme
GCA_000725805_00729, GCA_000725805_01491, GCA_000725805_01646, GCA_000725805_03593, GCA_000725805_05607 -> Mixed, incl. FUSC-like inner membrane protein yccS, and Putative esterase
GCA_000725805_01008, GCA_000725805_01062, GCA_000725805_02248, GCA_000725805_04695, GCA_000725805_04902, GCA_000725805_06586 -> Mixed, incl. Iron-containing redox enzyme, and Pfam phage integrase family
GCA_000725805_03442, GCA_000725805_04038, GCA_000725805_04931, GCA_000725805_04932, GCA_000725805_06277, GCA_000725805_07294 -> Mixed, incl. Asparagine metabolic process, and Transcription by RNA polymerase II
GCA_000725805_01522, GCA_000725805_01523, GCA_000725805_01524, GCA_000725805_03091, GCA_000725805_03092, GCA_000725805_03093, GCA_000725805_04338, GCA_000725805_04453, GCA_000725805_04454, GCA_000725805_05646, GCA_000725805_07577, GCA_000725805_07578, GCA_000725805_07579, GCA_000725805_07580 -> Mixed, incl. Regulation of secretion, and Toluene degradation
GCA_000725805_01522, GCA_000725805_01523, GCA_000725805_01524, GCA_000725805_07577, GCA_000725805_07578, GCA_000725805_07579, GCA_000725805_07580 -> Mixed, incl. Regulation of secretion
GCA_000725805_00203, GCA_000725805_00204, GCA_000725805_00205, GCA_000725805_00206, GCA_000725805_00207, GCA_000725805_00208, GCA_000725805_00213, GCA_000725805_00214, GCA_000725805_00215, GCA_000725805_00216, GCA_000725805_00511, GCA_000725805_00513, GCA_000725805_00515, GCA_000725805_00516, GCA_000725805_03346, GCA_000725805_03347, GCA_000725805_03348, GCA_000725805_03349, GCA_000725805_03350, GCA_000725805_05066, GCA_000725805_05081, GCA_000725805_05083, GCA_000725805_05084, GCA_000725805_05085, GCA_000725805_06532, GCA_000725805_06533, GCA_000725805_06534 -> Mixed, incl. Sterol catabolic process, and Lipid oxidation
GCA_000725805_00203, GCA_000725805_00204, GCA_000725805_00205, GCA_000725805_00206, GCA_000725805_00207, GCA_000725805_00208, GCA_000725805_03346, GCA_000725805_03347, GCA_000725805_03348, GCA_000725805_03349, GCA_000725805_03350, GCA_000725805_05066, GCA_000725805_05081, GCA_000725805_05083, GCA_000725805_05084, GCA_000725805_05085 -> Mixed, incl. Sterol catabolic process, and Lipid oxidation
GCA_000725805_03346, GCA_000725805_03347, GCA_000725805_03348, GCA_000725805_03349, GCA_000725805_03350, GCA_000725805_05066, GCA_000725805_05081, GCA_000725805_05083, GCA_000725805_05084, GCA_000725805_05085 -> Mixed, incl. DUF35 OB-fold domain, acyl-CoA-associated, and Lipid oxidation
GCA_000725805_03968, GCA_000725805_04484, GCA_000725805_04485, GCA_000725805_07607, GCA_000725805_07608, GCA_000725805_07609 -> DNA replication, synthesis of RNA primer
GCA_000725805_03346, GCA_000725805_03347, GCA_000725805_03348, GCA_000725805_03349, GCA_000725805_03350 -> Mixed, incl. MaoC like domain, and DUF35 OB-fold domain, acyl-CoA-associated
GCA_000725805_01053, GCA_000725805_01604, GCA_000725805_01605, GCA_000725805_02732, GCA_000725805_02733, GCA_000725805_02734, GCA_000725805_04503, GCA_000725805_04504, GCA_000725805_04505, GCA_000725805_04506, GCA_000725805_04507, GCA_000725805_04992, GCA_000725805_04993 -> Mixed, incl. Alpha/beta hydrolase, and Domain of unknown function (DUF4429)
GCA_000725805_01053, GCA_000725805_04503, GCA_000725805_04504, GCA_000725805_04505, GCA_000725805_04506, GCA_000725805_04507 -> Mixed, incl. Domain of unknown function (DUF4429), and Peptidase inhibitor family I36
GCA_000725805_00558, GCA_000725805_00666, GCA_000725805_01195, GCA_000725805_03870, GCA_000725805_04788, GCA_000725805_04971, GCA_000725805_05077, GCA_000725805_05153, GCA_000725805_05316, GCA_000725805_05362, GCA_000725805_07134, GCA_000725805_07592, GCA_000725805_07652 -> Mostly uncharacterized, incl. Bacterial membrane protein YfhO, and Helix-turn-helix
GCA_000725805_00558, GCA_000725805_01195, GCA_000725805_03870, GCA_000725805_04788, GCA_000725805_05153, GCA_000725805_07134 -> Mixed, incl. Bacterial membrane protein YfhO, and Methyltransferase domain
GCA_000725805_00666, GCA_000725805_04971, GCA_000725805_05362, GCA_000725805_07592, GCA_000725805_07652 -> Mixed, incl. Helix-turn-helix, and Protein of unknown function (DUF3099)
GCA_000725805_00170, GCA_000725805_00171, GCA_000725805_00172, GCA_000725805_00173, GCA_000725805_00174 -> Mixed, incl. Transglycosylase SLT domain, and Arachidonic acid metabolism
GCA_000725805_01180, GCA_000725805_01181, GCA_000725805_01182, GCA_000725805_01183, GCA_000725805_01184, GCA_000725805_03399, GCA_000725805_03400, GCA_000725805_05841, GCA_000725805_05842, GCA_000725805_05843 -> Mixed, incl. Symporter activity, and Membrane assembly
GCA_000725805_01180, GCA_000725805_01181, GCA_000725805_01182, GCA_000725805_01183, GCA_000725805_01184 -> Mixed, incl. 3-5-exoribonuclease activity, and Symporter activity
GCA_000725805_03399, GCA_000725805_03400, GCA_000725805_05841, GCA_000725805_05842, GCA_000725805_05843 -> Mixed, incl. Membrane assembly, and AAA domain, putative AbiEii toxin, Type IV TA system
GCA_000725805_05066, GCA_000725805_05081, GCA_000725805_05083, GCA_000725805_05084, GCA_000725805_05085 -> Mixed, incl. C-acyltransferase activity, and DUF35 OB-fold domain, acyl-CoA-associated
GCA_000725805_01145, GCA_000725805_01146, GCA_000725805_01147, GCA_000725805_03323, GCA_000725805_03324, GCA_000725805_03325, GCA_000725805_03326, GCA_000725805_03327, GCA_000725805_03328, GCA_000725805_03329, GCA_000725805_04312, GCA_000725805_06270, GCA_000725805_06271, GCA_000725805_06272, GCA_000725805_07719 -> Mixed, incl. Copper ion transport, and Domain of unkown function (DUF1775)
GCA_000725805_03323, GCA_000725805_03324, GCA_000725805_03325, GCA_000725805_03326, GCA_000725805_03327 -> Mixed, incl. CopC domain, and Dyp-type peroxidase family
GCA_000725805_01145, GCA_000725805_01146, GCA_000725805_01147, GCA_000725805_06270, GCA_000725805_06271, GCA_000725805_06272 -> Heavy-metal-associated domain, and Phosphate ion transport
GCA_000725805_00427, GCA_000725805_00428, GCA_000725805_00429, GCA_000725805_00431, GCA_000725805_00432, GCA_000725805_00434, GCA_000725805_00435, GCA_000725805_00948, GCA_000725805_01908, GCA_000725805_01909, GCA_000725805_01910, GCA_000725805_01911, GCA_000725805_01912, GCA_000725805_02026, GCA_000725805_03302, GCA_000725805_03303, GCA_000725805_03306, GCA_000725805_03308, GCA_000725805_03309, GCA_000725805_03310, GCA_000725805_03311, GCA_000725805_03312, GCA_000725805_03313, GCA_000725805_03314, GCA_000725805_03315, GCA_000725805_03316, GCA_000725805_03638, GCA_000725805_03639, GCA_000725805_03640, GCA_000725805_06235, GCA_000725805_06237, GCA_000725805_06240, GCA_000725805_06241, GCA_000725805_06242, GCA_000725805_07386, GCA_000725805_07387, GCA_000725805_07488 -> Mostly uncharacterized, incl. Predicted metal-dependent hydrolase, and ABC-2 family transporter protein
GCA_000725805_00427, GCA_000725805_00428, GCA_000725805_00429, GCA_000725805_00431, GCA_000725805_00432, GCA_000725805_00434, GCA_000725805_00435, GCA_000725805_03302, GCA_000725805_03303, GCA_000725805_03306, GCA_000725805_03308, GCA_000725805_03309, GCA_000725805_03310, GCA_000725805_03311, GCA_000725805_03312, GCA_000725805_03313, GCA_000725805_03314, GCA_000725805_03315, GCA_000725805_03316 -> Mixed, incl. Predicted metal-dependent hydrolase, and ABC-2 family transporter protein
GCA_000725805_03302, GCA_000725805_03303, GCA_000725805_03306, GCA_000725805_03308, GCA_000725805_03309, GCA_000725805_03310, GCA_000725805_03311, GCA_000725805_03312, GCA_000725805_03313, GCA_000725805_03314, GCA_000725805_03315, GCA_000725805_03316 -> Mixed, incl. ABC-2 family transporter protein, and Predicted metal-dependent hydrolase
GCA_000725805_03312, GCA_000725805_03313, GCA_000725805_03314, GCA_000725805_03315, GCA_000725805_03316 -> ABC-2 family transporter protein, and ATPases associated with a variety of cellular activities
GCA_000725805_00427, GCA_000725805_00428, GCA_000725805_00429, GCA_000725805_00431, GCA_000725805_00432, GCA_000725805_00434, GCA_000725805_00435 -> Mixed, incl. Predicted metal-dependent hydrolase, and Acetyltransferase (GNAT) domain
GCA_000725805_00948, GCA_000725805_01908, GCA_000725805_01909, GCA_000725805_01910, GCA_000725805_01911, GCA_000725805_01912, GCA_000725805_02026, GCA_000725805_03638, GCA_000725805_03639, GCA_000725805_03640, GCA_000725805_06235, GCA_000725805_06237, GCA_000725805_06240, GCA_000725805_06241, GCA_000725805_06242, GCA_000725805_07386, GCA_000725805_07387, GCA_000725805_07488 -> Mostly uncharacterized, incl. N,N-dimethylaniline monooxygenase activity, and L-threonine transmembrane transporter activity
GCA_000725805_00948, GCA_000725805_01908, GCA_000725805_01909, GCA_000725805_01910, GCA_000725805_01911, GCA_000725805_01912, GCA_000725805_02026, GCA_000725805_03638, GCA_000725805_03639, GCA_000725805_03640, GCA_000725805_07488 -> Mostly uncharacterized, incl. N,N-dimethylaniline monooxygenase activity, and P-aminobenzoate N-oxygenase AurF
GCA_000725805_00948, GCA_000725805_02026, GCA_000725805_03638, GCA_000725805_03639, GCA_000725805_03640, GCA_000725805_07488 -> Mixed, incl. P-aminobenzoate N-oxygenase AurF, and NlpC/P60 family
GCA_000725805_01908, GCA_000725805_01909, GCA_000725805_01910, GCA_000725805_01911, GCA_000725805_01912 -> Mixed, incl. N,N-dimethylaniline monooxygenase activity, and Alpha/beta hydrolase fold
GCA_000725805_00203, GCA_000725805_00204, GCA_000725805_00205, GCA_000725805_00206, GCA_000725805_00207, GCA_000725805_00208 -> Mixed, incl. Coenzyme A transferase, and Nitronate monooxygenase
GCA_000725805_06235, GCA_000725805_06237, GCA_000725805_06240, GCA_000725805_06241, GCA_000725805_06242 -> Mixed, incl. Terpene catabolic process, and X-Pro dipeptidyl-peptidase (S15 family)
GCA_000725805_00015, GCA_000725805_00070, GCA_000725805_00072, GCA_000725805_00598, GCA_000725805_02056, GCA_000725805_02057, GCA_000725805_02058, GCA_000725805_02059, GCA_000725805_02096, GCA_000725805_02097, GCA_000725805_02587, GCA_000725805_02709, GCA_000725805_04273, GCA_000725805_04487, GCA_000725805_04488, GCA_000725805_04489, GCA_000725805_04677, GCA_000725805_04678, GCA_000725805_06764, GCA_000725805_06799, GCA_000725805_07419, GCA_000725805_07424, GCA_000725805_07425, GCA_000725805_07426, GCA_000725805_07479, GCA_000725805_07527, GCA_000725805_07528, GCA_000725805_07736, GCA_000725805_07737 -> Mostly uncharacterized, incl. Transglycosylase SLT domain, and Taxis
